Organism: Allium sativum
Source: MapMan bin assignment (PLAZA 5.0)

Genes assigned to this bin (1):
- Asa6G00219

MapMan bin: Protein biosynthesis > translation initiation > mRNA loading > eIF-iso4F unwinding complex > component eIF-iso4G
Identifier: 17.4.2.4.2
Parent bin: Protein biosynthesis > translation initiation > mRNA loading > eIF-iso4F unwinding complex
